A KEGG organism pathway
Organism: Faecalibacterium taiwanense (Prokaryotes > Bacteria > Clostridia > Faecalibacterium)
Genes are placed on KEGG's reference pathway by orthology. The organism may not use every step.
Only part of this genome's gene assignments is listed here.

Genes:
  ppk1 (PXT33_008535): polyphosphate kinase [K00937; EC 2.7.4.1]
  atpE (PXT33_010925): F-type H+-transporting ATPase subunit c [K02110]
  atpE (PXT33_014275): F-type H+-transporting ATPase subunit c [K02110]
  atpA (PXT33_010915): F-type H+/Na+-transporting ATPase subunit alpha [K02111; EC 7.1.2.2, 7.2.2.1]
  atpA (PXT33_014260): F-type H+/Na+-transporting ATPase subunit alpha [K02111; EC 7.1.2.2, 7.2.2.1]
  atpD (PXT33_010905): F-type H+/Na+-transporting ATPase subunit beta [K02112; EC 7.1.2.2, 7.2.2.1]
  atpD (PXT33_014250): F-type H+/Na+-transporting ATPase subunit beta [K02112; EC 7.1.2.2, 7.2.2.1]
  atpH (PXT33_014265): F-type H+-transporting ATPase subunit delta [K02113]
  atpC (PXT33_010900): F-type H+-transporting ATPase subunit epsilon [K02114]
  atpC (PXT33_014245): F-type H+-transporting ATPase subunit epsilon [K02114]
  atpG (PXT33_010910): F-type H+-transporting ATPase subunit gamma [K02115]
  atpG (PXT33_014255): F-type H+-transporting ATPase subunit gamma [K02115]

The pathway described above: Oxidative phosphorylation - Faecalibacterium taiwanense
KEGG pathway ftk00190
Class: Metabolism > Energy metabolism

Modules complete in this genome:
  F-type ATPase, prokaryotes and chloroplasts (M00157)
